# Degradation of flavonoids - Agromyces intestinalis
KEGG pathway ail00946
Organism: Agromyces intestinalis (Prokaryotes > Bacteria > Actinomycetota > Agromyces)
Derived from the reference map by orthology, which does not show that the pathway is active here.
Only part of this genome's gene assignments is listed here.
Class: Metabolism > Biosynthesis of other secondary metabolites

## Reactions
- Daidzin => Daidzein. Daidzin + H2O <=> Daidzein + beta-D-Glucose (R13051, EC 3.2.1.21). Catalysed by beta-glucosidase: FLP10_07475; beta-glucosidase: FLP10_07250, FLP10_08365, FLP10_15805.
- Genistin => Genistein. Genistin + H2O <=> Genistein + beta-D-Glucose (R13052, EC 3.2.1.21). Catalysed by beta-glucosidase: FLP10_07475; beta-glucosidase: FLP10_07250, FLP10_08365, FLP10_15805.
- Isoquercitrin => Quercetin. Isoquercitrin + H2O <=> Quercetin + beta-D-Glucose (R13065, EC 3.2.1.21). Catalysed by beta-glucosidase: FLP10_07475; beta-glucosidase: FLP10_07250, FLP10_08365, FLP10_15805.
- Naringenin 7-O-beta-D-glucoside => Naringenin. Naringenin 7-O-beta-D-glucoside + H2O <=> Naringenin + beta-D-Glucose (R13081, EC 3.2.1.21). Catalysed by beta-glucosidase: FLP10_07475; beta-glucosidase: FLP10_07250, FLP10_08365, FLP10_15805.
